RNA degradation - Caldichromatium japonicum
KEGG pathway cjap03018
Organism: Caldichromatium japonicum (Prokaryotes > Bacteria > other Gammaproteobacteria > Caldichromatium)
Genes are placed on KEGG's reference pathway by orthology. The organism may not use every step.
Class: Genetic Information Processing > Folding, sorting and degradation

Genes
* GWK36_10835: RNA pyrophosphohydrolase [K08311; EC 3.6.1.-]
* GWK36_06450: DEAD/DEAH box helicase [K03732; EC 5.6.2.7]
* GWK36_06040: phosphopyruvate hydratase [K01689; EC 4.2.1.11]
* pnp (GWK36_10865): polyribonucleotide nucleotidyltransferase [K00962; EC 2.7.7.8]
* rnr (GWK36_01200): ribonuclease R [K12573; EC 3.1.13.1]
* GWK36_10330: DEAD/DEAH box helicase [K05592; EC 5.6.2.7]
* rho (GWK36_06440): transcription termination factor Rho [K03628]
* dnaK (GWK36_13875): molecular chaperone DnaK [K04043]
* groL (GWK36_11080): chaperonin GroEL [K04077; EC 5.6.1.7]
* groL (GWK36_08745): chaperonin GroEL [K04077; EC 5.6.1.7]
* hfq (GWK36_09695): RNA chaperone Hfq [K03666]
* ppk1 (GWK36_05220): polyphosphate kinase 1 [K00937; EC 2.7.4.1]
* pcnB (GWK36_13205): polynucleotide adenylyltransferase PcnB [K00970; EC 2.7.7.19]
